L-alanine degradation via dehydrogenase pathway in Amycolatopsis saalfeldensis

Class: Amino-acid degradation. Proteins placed by automatic annotation (unreviewed entries).

Sub-pathway: NH(3) and pyruvate from L-alanine
Step 1 of 1: alanine dehydrogenase (EC 1.4.1.1). Genes: SAMN04489732_101531 (A0A1H8QYG4)
  L-alanine + NAD(+) + H2O = pyruvate + NH4(+) + NADH + H(+) [RHEA:18405]
